Organism: Solanum tuberosum
Source: MapMan bin assignment (PLAZA 5.0)

Prolyl hydroxylase (10):
- LOC102578911 (probable prolyl 4-hydroxylase 4)
- LOC102579923 (probable prolyl 4-hydroxylase 10)
- LOC102580816 (probable prolyl 4-hydroxylase 3)
- LOC102581670 (probable prolyl 4-hydroxylase 6)
- LOC102591537 (probable prolyl 4-hydroxylase 4)
- LOC102591988 (probable prolyl 4-hydroxylase 9)
- LOC102596044 (probable prolyl 4-hydroxylase 9)
- LOC102604428 (probable prolyl 4-hydroxylase 12)
- LOC102605813 (probable prolyl 4-hydroxylase 10)
- PGSC0003DMG400006061

MapMan bin: Protein modification > hydroxylation
Identifier: 18.9
Parent bin: Protein modification
Child terms with annotated genes: Protein modification > hydroxylation > prolyl hydroxylase (10)
